Insect hormone biosynthesis - Petaurus breviceps papuanus (sugar glider)
KEGG pathway pbrv00981
Organism: Petaurus breviceps papuanus (sugar glider) (Eukaryotes > Animals > Mammals > other Metatheria)
Derived from the reference map by orthology, which does not show that the pathway is active here.
Class: Metabolism > Metabolism of terpenoids and polyketides

Reactions
- 2-trans,6-trans-Farnesal => Farnesoic acid. 2-trans,6-trans-Farnesal + NAD+ + H2O <=> Farnesoic acid + NADH + H+ (R08146, EC 1.2.1.3). Catalysed by aldehyde dehydrogenase (NAD+): ALDH2 (138156549), ALDH1B1 (138159168), ALDH3A2 (138162443), ALDH16A1 (138173336).
